# Thiamine metabolism - Lysobacter soli
KEGG pathway lsol00730
Organism: Lysobacter soli (Prokaryotes > Bacteria > other Gammaproteobacteria > Lysobacter)
Derived from the reference map by orthology, which does not show that the pathway is active here.
Class: Metabolism > Metabolism of cofactors and vitamins

[Thiamine biosynthesis, prokaryotes, AIR (+ DXP/tyrosine) => TMP/TPP (module M00127, partly present)]
1) Sulfur-carrier protein => Adenylyl-[sulfur-carrier protein]. Reaction R07459. No gene is listed for this step.
2) Adenylyl-[sulfur-carrier protein] => Thiocarboxy-[sulfur-carrier protein]. Reaction R07461. No gene is listed for this step.
3) New starting compound: L-Tyrosine => Iminoglycine. Reaction R10246. No gene is listed for this step.
4) 1-Deoxy-D-xylulose 5-phosphate + Iminoglycine + Thiocarboxy-[sulfur-carrier protein] => 2-[(2R,5Z)-2-Carboxy-4-methylthiazol-5(2H)-ylidene]ethyl phosphate. 1-Deoxy-D-xylulose 5-phosphate + Iminoglycine + Thiocarboxy-[sulfur-carrier protein] <=> 2-[(2R,5Z)-2-Carboxy-4-methylthiazol-5(2H)-ylidene]ethyl phosphate + Sulfur-carrier protein + 2 H2O (R10247, EC 2.8.1.10). Catalysed by thiazole synthase: GOY17_15255.
5) 2-[(2R,5Z)-2-Carboxy-4-methylthiazol-5(2H)-ylidene]ethyl phosphate => 2-(2-Carboxy-4-methylthiazol-5-yl)ethyl phosphate. Reaction R09977. No gene is listed for this step.
6) New starting compound: Aminoimidazole ribotide => 4-Amino-2-methyl-5-(phosphooxymethyl)pyrimidine. Aminoimidazole ribotide + S-Adenosyl-L-methionine <=> 4-Amino-2-methyl-5-(phosphooxymethyl)pyrimidine + 5'-Deoxyadenosine + L-Methionine + Formate + CO (R03472, EC 4.1.99.17). Catalysed by phosphomethylpyrimidine synthase: thiC (GOY17_16225).
7) 4-Amino-2-methyl-5-(phosphooxymethyl)pyrimidine => 4-Amino-5-hydroxymethyl-2-methylpyrimidine diphosphate. ATP + 4-Amino-2-methyl-5-(phosphooxymethyl)pyrimidine <=> ADP + 4-Amino-5-hydroxymethyl-2-methylpyrimidine diphosphate (R04509, EC 2.7.4.7). Catalysed by hydroxymethylpyrimidine/phosphomethylpyrimidine kinase: thiD (GOY17_06765).
8) 4-Amino-5-hydroxymethyl-2-methylpyrimidine diphosphate + 2-(2-Carboxy-4-methylthiazol-5-yl)ethyl phosphate => Thiamin monophosphate. 4-Amino-5-hydroxymethyl-2-methylpyrimidine diphosphate + 2-(2-Carboxy-4-methylthiazol-5-yl)ethyl phosphate <=> Thiamin monophosphate + Diphosphate + CO2 (R10712, EC 2.5.1.3). Catalysed by thiamine-phosphate pyrophosphorylase: GOY17_16105.
9) Thiamin monophosphate => Thiamin diphosphate. ATP + Thiamin monophosphate <=> ADP + Thiamin diphosphate (R00617, EC 2.7.4.16). Catalysed by thiamine-monophosphate kinase: thiL (GOY17_03805).

[Thiamine salvage pathway, HMP/HET => TMP (module M00899, partly present)]
1) 5-(2-Hydroxyethyl)-4-methylthiazole => 4-Methyl-5-(2-phosphooxyethyl)thiazole. Reaction R04448. No gene is listed for this step.
2) New starting compound: 4-Amino-5-hydroxymethyl-2-methylpyrimidine => 4-Amino-2-methyl-5-(phosphooxymethyl)pyrimidine. ATP + 4-Amino-5-hydroxymethyl-2-methylpyrimidine <=> ADP + 4-Amino-2-methyl-5-(phosphooxymethyl)pyrimidine (R03471, EC 2.7.1.49). Catalysed by hydroxymethylpyrimidine/phosphomethylpyrimidine kinase: thiD.
3) 4-Amino-2-methyl-5-(phosphooxymethyl)pyrimidine => 4-Amino-5-hydroxymethyl-2-methylpyrimidine diphosphate. Reaction R04509 (thiD), as in step 7 of module M00127.
4) 4-Amino-5-hydroxymethyl-2-methylpyrimidine diphosphate + 4-Methyl-5-(2-phosphooxyethyl)thiazole => Thiamin monophosphate. 4-Amino-5-hydroxymethyl-2-methylpyrimidine diphosphate + 4-Methyl-5-(2-phosphooxyethyl)thiazole <=> Diphosphate + Thiamin monophosphate (R03223, EC 2.5.1.3). Catalysed by thiamine-phosphate pyrophosphorylase: GOY17_16105.

[Further reactions]
- Thiamin monophosphate => Thiamine. Thiamin monophosphate + H2O <=> Thiamine + Orthophosphate (R02135, EC 3.1.3.1, 3.1.3.100). Catalysed by alkaline phosphatase: GOY17_05495; ribosome biogenesis GTPase / thiamine phosphate phosphatase: rsgA (GOY17_17355).
- Thiamin diphosphate => Thiamin monophosphate. Thiamin diphosphate + H2O <=> Thiamin monophosphate + Orthophosphate (R00615, EC 3.6.1.-). Catalysed by ribosome biogenesis GTPase / thiamine phosphate phosphatase: rsgA.
- Thiamin diphosphate => Thiamin triphosphate. Thiamin diphosphate + ADP <=> Thiamin triphosphate + AMP (R11319, EC 2.7.4.3). Catalysed by adenylate kinase: GOY17_16165.
- D-Glyceraldehyde 3-phosphate + Pyruvate => 1-Deoxy-D-xylulose 5-phosphate. Pyruvate + D-Glyceraldehyde 3-phosphate <=> 1-Deoxy-D-xylulose 5-phosphate + CO2 (R05636, EC 2.2.1.7). Catalysed by 1-deoxy-D-xylulose-5-phosphate synthase: GOY17_13875.
